stearate biosynthesis II (bacteria and plants)

Organism: Shewanella oneidensis MR-1
Source: SONE211586Cyc 22.5 (computationally predicted pathway/genome database)

Steps:
1. a palmitoyl-[acp] + malonyl-CoA + H+ => a 3-oxooctadecanoyl-[acp] + CO2 + coenzyme A (EC 2.3.1.41; RXN-9632)
   enzyme: beta-ketoacyl synthase, encoded by SO_4380; located in cytosol
   enzyme: 3-oxoacyl-(acyl-carrier-protein) synthase I FabB, encoded by fabB (SO_3072); located in cytosol
   enzyme: 3-oxoacyl-(acyl-carrier-protein) synthase II FabF, encoded by fabF (SO_4383); located in cytosol
2. a 3-oxooctadecanoyl-[acp] + NADPH + H+ => a (3R)-3-hydroxyoctadecanoyl-[acp] + NADP+ (EC 2.3.1.86, 1.1.1.100; RXN-9633)
   enzyme: 3-oxoacyl-(acyl-carrier-protein) reductase FabG, encoded by fabG (SO_2776); located in cytosol
   enzyme: 3-ketoacyl-ACP reductase, encoded by fabG (SO_4382); located in cytosol
   enzyme: 3-oxoacyl-(acyl-carrier-protein) reductase, encoded by SO_3263; located in cytosol
3. a (3R)-3-hydroxyoctadecanoyl-[acp] => a (2E)-octadec-2-enoyl-[acp] + H2O (EC 2.3.1.86, 4.2.1.59; RXN-9634)
   enzyme: 3-hydroxydecanoyl-(acyl-carrier-protein) dehydratase FabA, encoded by fabA (SO_1856); located in cytosol
4. a (2E)-octadec-2-enoyl-[acp] + NADH + H+ => a stearoyl-[acp] + NAD+ (EC 1.3.1.9; RXN-9635)
   enzyme: enoyl acyl-carrier-protein reductase FabV, encoded by fabV (SO_1800); located in cytosol
5. a stearoyl-[acp] + H2O => stearate + a soluble [acyl-carrier protein] + H+ (EC 3.1.2.14; RXN-9548)
   no enzyme is linked to this step in the database
6. stearate + coenzyme A + ATP => stearoyl-CoA + AMP + diphosphate (EC 6.2.1.3; RXN-16380)
   enzyme: long chain fatty acid CoA ligase FadD, encoded by fadD (SO_2581); located in cytosol
   enzyme: long chain fatty acid CoA ligase FadD, encoded by fadD (SO_3664); located in inner membrane
   enzyme: long-chain-fatty-acid--CoA ligase IcfE, encoded by icfE (SO_0075); located in inner membrane

Genes (11): SO_4380, fabB, fabF, fabG, SO_3263, fabA, fabV, fadD, icfE, fabZ, SO_1971

Identifier: PWY-5989
Synonyms: stearic acid biosynthesis
Pathway class: Stearate Biosynthesis
Linked pathways: a palmitoyl-[acp] -> palmitate biosynthesis II (bacteria and plants); palmitate -> palmitate biosynthesis II (bacteria and plants)
Evidence: computational
